Alginate biosynthesis in Tateyamaria omphalii

Class: Glycan biosynthesis. Proteins placed by automatic annotation (unreviewed entries).

Other members. Genes: BWR18_20740 (A0A1P8N262)
